# ELN
Organism: Homo sapiens
Modification: phosphorylation
Evidence: text mining, prediction, high-throughput screens or automatic expansion of pathway diagrams; not curated as such by hand; the effect may be indirect
Protein name: Elastin

Proteins and sites reported downstream:
1. H2AX: Tyr143 [Sparser; PMID 23772364]
2. NOS3: Ser1177 [REACH; PMID 31699515]